Clusters of the STRING functional association network
Organism: Selaginella moellendorffii

Lunapark family, and Von Willebrand factor, type A: D8QQL6_SELML, D8QYA5_SELML, D8R7K0_SELML, D8R8B2_SELML, D8SNV6_SELML
TB2/DP1, HVA22 family: D8QYA9_SELML, D8R602_SELML, D8RCB0_SELML, D8SI61_SELML, D8T362_SELML
Sterol transport protein NPC2-like, and TB2/DP1, HVA22 family: D8QRK8_SELML, D8QRK9_SELML, D8QTJ8_SELML, D8RJA2_SELML, D8RTZ3_SELML, D8SSA4_SELML
Mixed, incl. Protein of unknown function DUF3675, and Reticulon: D8QMW0_SELML, D8R5K3_SELML, D8R7C0_SELML, D8RYM3_SELML, D8TAX0_SELML
Mixed, incl. Magnesium transporter NIPA, and Memory: D8QP14_SELML, D8QPJ8_SELML, D8QVB0_SELML, D8QWY2_SELML, D8QY22_SELML, D8R0T7_SELML, D8R4R4_SELML, D8R4R5_SELML, D8RBV7_SELML, D8RG27_SELML, D8RG93_SELML, D8RG94_SELML, D8RLP6_SELML, D8RN81_SELML, D8RQK2_SELML, D8RRI2_SELML, D8RUS7_SELML, D8RV76_SELML, D8S0A0_SELML, D8S0F7_SELML, D8S114_SELML, D8S1X5_SELML, D8S9K0_SELML, D8SB46_SELML, D8SB48_SELML, D8SCE5_SELML, D8SCF6_SELML, D8SGN4_SELML, D8SHB7_SELML, D8SJ07_SELML, D8SJV4_SELML, D8SPI2_SELML, D8SPP1_SELML, D8SPP2_SELML, D8SQF7_SELML, D8TAS8_SELML, D8TAU5_SELML, D8TB13_SELML, D8TDQ6_SELML, D8TES0_SELML
Mixed, incl. Memory, and Interferon gamma signaling: D8QP14_SELML, D8QVB0_SELML, D8QWY2_SELML, D8QY22_SELML, D8R0T7_SELML, D8R4R4_SELML, D8R4R5_SELML, D8RBV7_SELML, D8RG93_SELML, D8RG94_SELML, D8RLP6_SELML, D8RN81_SELML, D8RUS7_SELML, D8RV76_SELML, D8S0F7_SELML, D8S114_SELML, D8S1X5_SELML, D8S9K0_SELML, D8SB46_SELML, D8SB48_SELML, D8SCE5_SELML, D8SJ07_SELML, D8SPP1_SELML, D8SPP2_SELML, D8TAS8_SELML, D8TAU5_SELML, D8TB13_SELML, D8TDQ6_SELML
Mixed, incl. Memory, and Interferon gamma signaling: D8QP14_SELML, D8QWY2_SELML, D8QY22_SELML, D8RBV7_SELML, D8RG93_SELML, D8RG94_SELML, D8RN81_SELML, D8RUS7_SELML, D8S0F7_SELML, D8S9K0_SELML, D8SB46_SELML, D8SCE5_SELML, D8SJ07_SELML, D8SPP1_SELML, D8SPP2_SELML, D8TAS8_SELML, D8TAU5_SELML, D8TDQ6_SELML
Memory, and Midbody: D8RG93_SELML, D8RG94_SELML, D8S0F7_SELML, D8SB46_SELML, D8SPP1_SELML, D8SPP2_SELML
Guanylate-binding protein, C-terminal domain, and Seipin family: D8QP14_SELML, D8QWY2_SELML, D8RN81_SELML, D8RUS7_SELML, D8S9K0_SELML
Mixed, incl. GSKIP domain, and Guanylate-binding protein, C-terminal domain: D8QVB0_SELML, D8R0T7_SELML, D8RLP6_SELML, D8RV76_SELML, D8S114_SELML, D8S1X5_SELML, D8TB13_SELML
Magnesium transporter NIPA, and Ceramide binding: D8QPJ8_SELML, D8RG27_SELML, D8RQK2_SELML, D8RRI2_SELML, D8S0A0_SELML, D8SCF6_SELML, D8SGN4_SELML, D8SHB7_SELML, D8SJV4_SELML, D8SPI2_SELML, D8SQF7_SELML, D8TES0_SELML
Ceramide binding, and Scramblase: D8RG27_SELML, D8RRI2_SELML, D8SCF6_SELML, D8SGN4_SELML, D8SPI2_SELML
Magnesium transporter NIPA: D8RQK2_SELML, D8S0A0_SELML, D8SHB7_SELML, D8SJV4_SELML, D8SQF7_SELML, D8TES0_SELML
Mostly uncharacterized, incl. Positive regulation of fatty acid biosynthetic process, and NEMP family: D8QN23_SELML, D8QNX2_SELML, D8QSG8_SELML, D8QWH4_SELML, D8QYF9_SELML, D8R296_SELML, D8R761_SELML, D8RFB4_SELML, D8RMU5_SELML, D8RUA7_SELML, D8RUC2_SELML, D8RV27_SELML, D8RYX7_SELML, D8S1J7_SELML, CYP797C3, D8S961_SELML, D8SCT3_SELML, D8SDG7_SELML, D8SV30_SELML, D8SYL6_SELML, D8T052_SELML, D8TAD5_SELML
Mixed, incl. NEMP family, and Positive regulation of fatty acid biosynthetic process: D8QNX2_SELML, D8QWH4_SELML, D8QYF9_SELML, D8R296_SELML, D8RMU5_SELML, D8S1J7_SELML, CYP797C3, D8S961_SELML, D8SV30_SELML, D8SYL6_SELML, D8TAD5_SELML
Mixed, incl. NEMP family, and Senescence domain: D8QNX2_SELML, D8R296_SELML, CYP797C3, D8S961_SELML, D8TAD5_SELML
Golgi cis cisterna, and Zinc finger, RING-type: D8QN23_SELML, D8R761_SELML, D8RFB4_SELML, D8RV27_SELML, D8SDG7_SELML
Mixed, incl. Mitochondrial ribosome assembly, and Ded1/Dbp1, DEAD-box helicase domain: D8QQR1_SELML, D8R591_SELML, D8RFQ0_SELML, D8RVP9_SELML, D8RZF7_SELML, D8S3Z1_SELML
ABC transporter type 1, transmembrane domain superfamily, and Voltage-gated channel: D8QMV2_SELML, D8QQA5_SELML, D8QQA8_SELML, SmABCC11, D8QQB5_SELML, D8QQB6_SELML, PGP4D-1, SmABCC20, SmABCB1, SmABCC3, D8R074_SELML, SmABCB2, D8R712_SELML, D8R7C8_SELML, PGP4D-2, D8R8M2_SELML, D8R8M4_SELML, D8R8M8_SELML, PGP4A-1, SmABCC17, SmABCC16, SmABCC24, D8RH19_SELML, D8RHZ1_SELML, SmABCB19, D8RIQ4_SELML, SmABCC6, D8RQI6_SELML, D8S081_SELML, D8S0B6_SELML, SmABCC14, PGP4E-1, SmABCC23, SmABCC18, SmABCC25, PGP4E-2, D8S8C9_SELML, D8S8Z8_SELML, SmABCB14, PGP4A-2, D8SIF8_SELML, D8SRZ6_SELML, PGP4C-1, PGP4B-1, D8SUC3_SELML, SELMODRAFT_104, PGP4B-2, PGP4C-2, D8SZQ8_SELML, D8T0Z2_SELML, D8T505_SELML, D8T997_SELML, D8TB22_SELML, D8TFW3_SELML, D8TFW4_SELML, PGP19A-2, D8TFW6_SELML
ABC transporter type 1, transmembrane domain superfamily, and Voltage-gated channel: D8QMV2_SELML, D8QQA5_SELML, D8QQA8_SELML, D8QQB5_SELML, D8QQB6_SELML, PGP4D-1, SmABCC20, SmABCB1, SmABCC3, D8R074_SELML, SmABCB2, D8R712_SELML, D8R7C8_SELML, PGP4D-2, D8R8M2_SELML, D8R8M4_SELML, D8R8M8_SELML, PGP4A-1, SmABCC17, SmABCC16, SmABCC24, D8RH19_SELML, D8RHZ1_SELML, SmABCB19, D8RIQ4_SELML, D8RQI6_SELML, D8S081_SELML, D8S0B6_SELML, SmABCC14, PGP4E-1, SmABCC23, SmABCC18, SmABCC25, PGP4E-2, D8S8C9_SELML, D8S8Z8_SELML, SmABCB14, PGP4A-2, D8SRZ6_SELML, PGP4C-1, PGP4B-1, D8SUC3_SELML, SELMODRAFT_104, PGP4B-2, PGP4C-2, D8SZQ8_SELML, D8T505_SELML, D8TFW3_SELML, D8TFW4_SELML, PGP19A-2, D8TFW6_SELML
ABC transporter type 1, transmembrane domain superfamily, and Voltage-gated channel: D8QMV2_SELML, D8QQA5_SELML, D8QQA8_SELML, D8QQB5_SELML, D8QQB6_SELML, PGP4D-1, SmABCC20, SmABCB1, D8R074_SELML, SmABCB2, D8R712_SELML, D8R7C8_SELML, D8R8M2_SELML, D8R8M4_SELML, D8R8M8_SELML, PGP4A-1, SmABCC17, SmABCC16, SmABCC24, D8RH19_SELML, D8RHZ1_SELML, SmABCB19, D8RIQ4_SELML, D8RQI6_SELML, D8S081_SELML, D8S0B6_SELML, SmABCC14, PGP4E-1, SmABCC23, SmABCC18, SmABCC25, PGP4E-2, D8S8C9_SELML, D8S8Z8_SELML, SmABCB14, D8SRZ6_SELML, PGP4C-1, PGP4B-1, D8SUC3_SELML, PGP4B-2, PGP4C-2, D8SZQ8_SELML, D8TFW3_SELML, D8TFW4_SELML, D8TFW6_SELML
ABC transporter type 1, transmembrane domain superfamily, and Voltage-gated channel: D8QMV2_SELML, D8QQA5_SELML, D8QQA8_SELML, D8QQB5_SELML, D8QQB6_SELML, PGP4D-1, SmABCC20, D8R074_SELML, D8R712_SELML, D8R7C8_SELML, D8R8M2_SELML, D8R8M4_SELML, D8R8M8_SELML, PGP4A-1, SmABCC16, SmABCC24, D8RHZ1_SELML, SmABCB19, D8RIQ4_SELML, D8RQI6_SELML, D8S0B6_SELML, SmABCC14, PGP4E-1, SmABCC18, SmABCC25, PGP4E-2, D8S8C9_SELML, D8S8Z8_SELML, SmABCB14, D8SRZ6_SELML, PGP4C-1, PGP4B-1, D8SUC3_SELML, PGP4B-2, PGP4C-2, D8SZQ8_SELML, D8TFW3_SELML, D8TFW4_SELML, D8TFW6_SELML
ABC transporter type 1, transmembrane domain superfamily, and Voltage-gated channel: D8QMV2_SELML, D8QQA5_SELML, D8QQB5_SELML, D8QQB6_SELML, PGP4D-1, SmABCC20, D8R074_SELML, D8R712_SELML, D8R7C8_SELML, D8R8M2_SELML, D8R8M4_SELML, PGP4A-1, SmABCC16, SmABCC24, D8RHZ1_SELML, SmABCB19, D8RIQ4_SELML, D8RQI6_SELML, D8S0B6_SELML, SmABCC14, PGP4E-1, SmABCC18, SmABCC25, D8S8C9_SELML, D8S8Z8_SELML, SmABCB14, D8SRZ6_SELML, PGP4C-1, PGP4B-1, D8SUC3_SELML, D8SZQ8_SELML, D8TFW3_SELML, D8TFW4_SELML, D8TFW6_SELML
Voltage-gated channel, and ABC transporter type 1, transmembrane domain superfamily: D8QMV2_SELML, D8QQA5_SELML, D8QQB5_SELML, D8QQB6_SELML, PGP4D-1, D8R074_SELML, D8R7C8_SELML, D8R8M2_SELML, D8R8M4_SELML, PGP4A-1, SmABCC16, SmABCC24, D8RHZ1_SELML, SmABCB19, D8RQI6_SELML, D8S0B6_SELML, SmABCC14, SmABCC18, SmABCC25, D8S8C9_SELML, D8S8Z8_SELML, SmABCB14, D8SRZ6_SELML, PGP4C-1, D8SUC3_SELML, D8SZQ8_SELML, D8TFW3_SELML, D8TFW4_SELML, D8TFW6_SELML
Mixed, incl. Voltage-gated channel, and ABC transporter: D8QMV2_SELML, D8QQA5_SELML, D8QQB5_SELML, D8QQB6_SELML, PGP4D-1, D8R074_SELML, D8R8M2_SELML, D8R8M4_SELML, PGP4A-1, SmABCC16, SmABCC24, D8RQI6_SELML, D8S0B6_SELML, SmABCC14, SmABCC25, D8S8Z8_SELML, SmABCB14, D8SRZ6_SELML, D8SUC3_SELML, D8SZQ8_SELML, D8TFW3_SELML, D8TFW4_SELML, D8TFW6_SELML
Mixed, incl. Voltage-gated channel, and ABC-type xenobiotic transporter activity: D8QMV2_SELML, D8QQA5_SELML, PGP4D-1, D8R074_SELML, D8R8M4_SELML, SmABCC16, D8RQI6_SELML, SmABCC14, D8SRZ6_SELML, D8SUC3_SELML, D8SZQ8_SELML, D8TFW3_SELML, D8TFW4_SELML, D8TFW6_SELML
Voltage-gated channel, and ABC transporter: D8QQA5_SELML, D8RQI6_SELML, D8SZQ8_SELML, D8TFW4_SELML, D8TFW6_SELML
Voltage-gated channel, and ABC-type xenobiotic transporter activity: PGP4D-1, D8R074_SELML, D8R8M4_SELML, SmABCC14, D8SRZ6_SELML
Voltage-gated channel, and ABC transporter: D8QQB6_SELML, D8R8M2_SELML, SmABCC24, D8S0B6_SELML, SmABCB14
ABC-type xenobiotic transporter activity, and ABC transporters: D8QQA8_SELML, D8R8M8_SELML, PGP4E-2, PGP4B-2, PGP4C-2
Methylesterase/Alpha-hydroxynitrile lyase, and ABC transporter C family, six-transmembrane helical domain 1: SmABCC7, SmABCC2, D8RKT9_SELML, D8RKU0_SELML, D8RTJ4_SELML, D8RTK2_SELML, D8RZY5_SELML, D8S743_SELML, D8S9T1_SELML, D8SR01_SELML, D8TBZ1_SELML, D8TBZ2_SELML
Methylesterase/Alpha-hydroxynitrile lyase: D8RKT9_SELML, D8RTJ4_SELML, D8RTK2_SELML, D8SR01_SELML, D8TBZ2_SELML
Methyltransferase domain 25, and AN1-like Zinc finger: D8QTB4_SELML, D8RKQ4_SELML, D8RLP1_SELML, D8T7K6_SELML, D8T873_SELML
Mitochondrial ABC transporters, and Type 1 protein exporter: SmABCB23, SmABCB20, SmABCB25, D8RVY4_SELML, D8RY31_SELML, D8SJ47_SELML
Mixed, incl. Response to aluminum ion, and Phosphate transport system permease protein 1: SmABCI2, D8QQ61_SELML, D8QQ65_SELML, SmABCI10, D8QTZ1_SELML, SmABCI9, D8QZ26_SELML, D8R5I0_SELML, D8R6C5_SELML, D8R8C6_SELML, D8R8R5_SELML, D8R8R9_SELML, D8R9L9_SELML, D8RA32_SELML, SmABCI7, SmABCI1, D8RJN2_SELML, SmABCI6, D8RNB0_SELML, SmABCI5, D8RSM5_SELML, D8RT62_SELML, D8SAF2_SELML, D8SHJ1_SELML, D8SKF0_SELML, D8SKK8_SELML, D8SN84_SELML, D8SQK7_SELML, D8SZL9_SELML, D8T5T8_SELML, D8TAC6_SELML, D8TCP7_SELML
Mixed, incl. Mce/MlaD, and Permease MlaE: D8QQ65_SELML, SmABCI10, SmABCI9, D8QZ26_SELML, D8R8C6_SELML, D8R8R5_SELML, D8RA32_SELML, SmABCI7, SmABCI1, SmABCI5, D8RSM5_SELML, D8RT62_SELML, D8SAF2_SELML, D8SHJ1_SELML, D8SKF0_SELML, D8SQK7_SELML, D8T5T8_SELML, D8TCP7_SELML
Mixed, incl. Mce/MlaD, and Permease MlaE: SmABCI10, D8QZ26_SELML, D8R8C6_SELML, D8RA32_SELML, SmABCI7, SmABCI1, D8RT62_SELML, D8SHJ1_SELML, D8SQK7_SELML, D8T5T8_SELML
Mce/MlaD, and Permease MlaE: SmABCI10, D8QZ26_SELML, D8R8C6_SELML, D8RA32_SELML, SmABCI7
Cobalt transport protein, and ABC transporter, CbiO/EcfA subunit: D8QQ65_SELML, SmABCI9, D8R8R5_SELML, SmABCI5, D8SAF2_SELML, D8TCP7_SELML
Mixed, incl. UPF0014 family, and Response to hydroxyurea: D8QQ61_SELML, D8QTZ1_SELML, D8R6C5_SELML, D8R8R9_SELML, D8R9L9_SELML, D8RJN2_SELML, SmABCI6, D8RNB0_SELML, D8SN84_SELML, D8SZL9_SELML
